MapMan bin: Coenzyme metabolism > phylloquinone biosynthesis > 2-succinylbenzoate:CoA ligase (MenE)
Species: Tarenaya hassleriana
Database: MapMan bin assignment (PLAZA 5.0)
Identifier: 7.14.4
Parent bin: Coenzyme metabolism > phylloquinone biosynthesis

Genes assigned to this bin (1):
- THA.LOC104814347
